Protein degradation > 26S proteasome > regulatory particle > non-ATPase subunits > RPN7 regulatory component
Cyanidioschyzon merolae, MapMan bin assignment (Mercator4 X4, Ensembl Plants 39)

Identifier: 19.2.2.2.6
Parent bin: Protein degradation > 26S proteasome > regulatory particle > non-ATPase subunits

Genes assigned to this bin (1):
- CYME_CMG170C (26S proteasome regulatory subunit RPN7)
